UDP-alpha-D-glucuronate biosynthesis in Mycolicibacterium gilvum Spyr1

Class: Nucleotide-sugar biosynthesis. Proteins placed by automatic annotation (unreviewed entries).

Sub-pathway: UDP-alpha-D-glucuronate from UDP-alpha-D-glucose
Step 1 of 1: UDP-glucose 6-dehydrogenase (EC 1.1.1.22). Genes: Mspyr1_41390 (E6TAR3), Mspyr1_04850 (E6TMU9)
  UDP-alpha-D-glucose + 2 NAD(+) + H2O = UDP-alpha-D-glucuronate + 2 NADH + 3 H(+) [RHEA:23596]
